Valine, leucine, and isoleucine metabolism in Pseudacidovorax intermedius NS331
Subsystem of EMBL GEMs Pseudacidovorax intermedius NS331, a genome-scale metabolic model of Pseudacidovorax intermedius NS331. It holds 19 reactions and 27 genes.
The model file names no subsystems; reactions are grouped by the subsystem or pathway that their identifiers have in BiGG, VMH, KEGG or MetaCyc, so a group may be only a fragment of its pathway.

reaction | equation | compartment | EC | gene rule | PMID
3-hydroxyisobutyryl-CoA hydrolase | H2O + (S)-3-Hydroxyisobutyryl-CoA → CoA + H+ + 3-Hydroxy-2-methylpropanoate | cytosol | 3.1.2.4 | - | -
3-hydroxyisobutyrate dehydrogenase | NAD+ + 3-Hydroxy-2-methylpropanoate → H+ + NADH + (S)-Methylmalonate semialdehyde | cytosol | 1.1.1.35 | WP_058640479.1 or WP_058641388.1 | -
Acetolactate synthase | H+ + 2 Pyruvate → (S)-2-Acetolactate + CO2 | cytosol | 2.2.1.6 | WP_017759053.1 and WP_058644531.1 | -
Ketol-acid reductoisomerase (2,3-dihydroxy-3-methylbutanoate) | (R)-2,3-Dihydroxy-3-methylbutanoate + NADP+ ⇌ (S)-2-Acetolactate + H+ + NADPH | cytosol | 1.1.1.86 | WP_058644530.1 | -
Acyl CoA dehydrogenase  isobutyryl CoA | O2 + 2 Isobutyryl-CoA → 2 H2O + 2 2-Methylprop-2-enoyl-CoA | cytosol | 1.3.99.2 | WP_058643783.1 or WP_058644405.1 | -
Dihydroxy-acid dehydratase (2,3-dihydroxy-3-methylbutanoate) | (R)-2,3-Dihydroxy-3-methylbutanoate → 3-Methyl-2-oxobutanoate + H2O | cytosol | 4.2.1.9 | WP_058642119.1 or WP_058642638.1 or WP_058642705.1 or WP_058643929.1 or WP_082702532.1 | -
2-isopropylmalate synthase | 3-Methyl-2-oxobutanoate + Acetyl-CoA + H2O → 3-Carboxy-3-hydroxy-4-methylpentanoate + CoA + H+ | cytosol | 2.3.3.13 | WP_058644527.1 or WP_058644528.1 | -
2-isopropylmalate hydratase | 2-Isopropylmaleate + H2O ⇌ 3-Carboxy-3-hydroxy-4-methylpentanoate | cytosol | 4.2.1.33 | (WP_058640199.1 and WP_058640200.1) or (WP_058644248.1 and WP_058644249.1) | -
Valine transaminase | 2-Oxoglutarate + L-Valine ⇌ 3-Methyl-2-oxobutanoate + L-Glutamate | cytosol | 2.6.1.6 | WP_058640073.1 or WP_058643027.1 or WP_058644544.1 | -
Isoleucine transaminase | 2-Oxoglutarate + L-Isoleucine ⇌ (S)-3-Methyl-2-oxopentanoate + L-Glutamate | cytosol | 2.6.1.42 | WP_058640073.1 or WP_058643027.1 | -
Leucine transaminase | 2-Oxoglutarate + L-Leucine ⇌ 4-Methyl-2-oxopentanoate + L-Glutamate | cytosol | 2.6.1.67 | WP_058640073.1 or WP_058644544.1 | -
Leucine transaminase (irreversible) | 4-Methyl-2-oxopentanoate + L-Glutamate → 2-Oxoglutarate + L-Leucine | cytosol | 2.6.1.67 | WP_058640030.1 or WP_058643027.1 | -
3-isopropylmalate dehydrogenase | 3-Carboxy-2-hydroxy-4-methylpentanoate + NAD+ → 3-Carboxy-4-methyl-2-oxopentanoate + H+ + NADH | cytosol | 1.1.1.85 | WP_058644247.1 | -
2-Oxo-4-methyl-3-carboxypentanoate decarboxylation | 3-Carboxy-4-methyl-2-oxopentanoate + H+ → 4-Methyl-2-oxopentanoate + CO2 | cytosol | 1.1.1.85 | none (spontaneous) | -
3-isopropylmalate dehydratase | 3-Carboxy-2-hydroxy-4-methylpentanoate ⇌ 2-Isopropylmaleate + H2O | cytosol | 4.2.1.33 | (WP_058640199.1 and WP_058640200.1) or (WP_058644248.1 and WP_058644249.1) | -
L-threonine deaminase | L-Threonine → 2-Oxobutanoate + Ammonium | cytosol | 4.3.1.19 | WP_058640542.1 or WP_058642579.1 or WP_058643146.1 or WP_058643367.1 | -
2-aceto-2-hydroxybutanoate synthase | 2-Oxobutanoate + H+ + Pyruvate → (S)-2-Aceto-2-hydroxybutanoate + CO2 | cytosol | 2.2.1.6 | WP_017759053.1 and WP_058644531.1 | -
Ketol-acid reductoisomerase (2-Acetolactate) | (S)-2-Aceto-2-hydroxybutanoate + H+ + NADPH ⇌ (R)-2,3-Dihydroxy-3-methylpentanoate + NADP+ | cytosol | 1.1.1.86 | WP_058644530.1 | -
Dihydroxy-acid dehydratase (2,3-dihydroxy-3-methylpentanoate) | (R)-2,3-Dihydroxy-3-methylpentanoate → (S)-3-Methyl-2-oxopentanoate + H2O | cytosol | 4.2.1.9 | WP_058642119.1 or WP_058642638.1 or WP_058642705.1 or WP_082702532.1 | -

Genes: WP_017759053.1, WP_058644531.1, WP_058643783.1, WP_058644405.1, WP_058642119.1, WP_058642638.1, WP_058642705.1, WP_058643929.1, WP_082702532.1, WP_058640479.1, WP_058641388.1, WP_058640073.1, WP_058643027.1, WP_058644247.1, WP_058640199.1, WP_058640200.1, WP_058644248.1, WP_058644249.1, WP_058644527.1, WP_058644528.1, WP_058644530.1, WP_058644544.1, WP_058640030.1, WP_058640542.1, WP_058642579.1, WP_058643146.1, WP_058643367.1